Organism: Rattus norvegicus (translated from human by orthology)
Evidence: text mining, prediction, high-throughput screens or automatic expansion of pathway diagrams; not curated as such by hand

Text-mined or predicted regulation:
- Transcription factors without a cited paper, each regulates transcription of [this gene product]: A0A0G2JSI8 [HOCOMOCO, PAZAR, DoRothEA confidence C]; A0A8I5ZMQ8, Egr1, Esr1, Fos, Gata3, Tal1, Tfap2c [PAZAR, DoRothEA confidence D]; A6HC66, A6HID6, A6JDG0, Hmbox1, Meis2, Pknox1, Q6MG87, Zfp644 [ReMap, DoRothEA confidence D]; Foxa1, Gata2 [PAZAR, ReMap, DoRothEA confidence B]; Rad21 [ENCODE-proximal]; Sox6 [JASPAR, ReMap, DoRothEA confidence C]

Target: Elapor2
Identifier: A0A8I6AGD6